Protein homeostasis > ubiquitin-proteasome system > N-degron pathways > Arg/N-degron pathway > Arg/N-recognin activities
Oryza sativa ssp. japonica, MapMan bin assignment (PLAZA 5.0)

Identifier: 19.2.1.2.2
Parent bin: Protein homeostasis > ubiquitin-proteasome system > N-degron pathways > Arg/N-degron pathway
Child terms with annotated genes: Protein homeostasis > ubiquitin-proteasome system > N-degron pathways > Arg/N-degron pathway > Arg/N-recognin activities > type-I-residues E3 ubiquitin ligase (PRT6) (1); Protein homeostasis > ubiquitin-proteasome system > N-degron pathways > Arg/N-degron pathway > Arg/N-recognin activities > type-II-residues E3 ubiquitin ligase (PRT1) (1)

Protein homeostasis > ubiquitin-proteasome system > N-degron pathways > Arg/N-degron pathway > Arg/N-recognin activities > type-I-residues E3 ubiquitin ligase (PRT6) (1):
LOC4325212

Protein homeostasis > ubiquitin-proteasome system > N-degron pathways > Arg/N-degron pathway > Arg/N-recognin activities > type-II-residues E3 ubiquitin ligase (PRT1) (1):
- LOC4330014 (E3 ubiquitin-protein ligase PRT1)
